Organism: Prunus persica

Inferred computationally, by protein orthology, from the curated rice pathway; names of forms and residue numbers follow that pathway's proteins.

Steps (the source gives no order):

(1) Conversion of L-Phe into phenylpyruvate utilizing 2-oxo-glutarate
Inputs: L-Phe + 2OG
Outputs: L-Glu + phenylpyruvate
Location: cytosol
Where:
  L-Phe = L-phenylalanine zwitterion
  2OG = 2-oxoglutarate(2-)
  L-Glu = L-glutamate(1-)
  phenylpyruvate = keto-phenylpyruvic acid

(2) Conversion of cytosolic phenylacetaldehyde into phenylethanol
Inputs: Phenylacetaldehyde + NADH
Outputs: NAD+ + 2-phenylethanol
Location: cytosol
Enzyme or catalyst: ADH, alcohol dehydrogenase (NAD+) activity (EC 1.1.1.1)
Where:
  ADH = any of LOC18766820, LOC18766879

Members (2): LOC18766820, LOC18766879

These steps make up the pathway: Phenylalanine degradation III
Plant Reactome R-PPE-1119267; GO: L-phenylalanine catabolic process (GO:0006559)

Part of: Amino acid catabolism